# Aminoacyl-tRNA biosynthesis - Anthonomus grandis grandis (boll weevil)
KEGG pathway agrg00970
Organism: Anthonomus grandis grandis (boll weevil) (Eukaryotes > Animals > Insects > Coleoptera)
The steps and any description are KEGG's general ones. This genome's genes are matched to them by orthology.
Only part of this genome's gene assignments is listed here.
Class: Genetic Information Processing > Translation

[Reactions]
* L-Tyrosine => L-Tyrosyl-tRNA(Tyr). ATP + L-Tyrosine + tRNA(Tyr) <=> AMP + Diphosphate + L-Tyrosyl-tRNA(Tyr) (R02918, EC 6.1.1.1). Catalysed by tyrosyl-tRNA synthetase: TyrRS-m (126737440), 126744304.
* L-Alanine => L-Alanyl-tRNA. ATP + L-Alanine + tRNA(Ala) <=> AMP + Diphosphate + L-Alanyl-tRNA (R03038, EC 6.1.1.7). Catalysed by alanyl-tRNA synthetase: AlaRS (126743859), AlaRS-m (126750252).
* L-Arginine => L-Arginyl-tRNA(Arg). ATP + L-Arginine + tRNA(Arg) <=> AMP + Diphosphate + L-Arginyl-tRNA(Arg) (R03646, EC 6.1.1.19). Catalysed by arginyl-tRNA synthetase: ArgRS-m (126739331), ArgRS (126744675).
* L-Asparagine => L-Asparaginyl-tRNA(Asn). ATP + L-Asparagine + tRNA(Asn) <=> AMP + Diphosphate + L-Asparaginyl-tRNA(Asn) (R03648, EC 6.1.1.22). Catalysed by asparaginyl-tRNA synthetase: 126736559, AsnRS-m (126744791).
* L-Asparaginyl-tRNA(Asn) => L-Aspartyl-tRNA(Asn). L-Asparaginyl-tRNA(Asn) + L-Glutamate + Orthophosphate + ADP <=> L-Aspartyl-tRNA(Asn) + L-Glutamine + ATP + H2O (R04212, EC 6.3.5.6). Catalysed by aspartyl-tRNA(Asn)/glutamyl-tRNA(Gln) amidotransferase subunit A: GatA (126740342); aspartyl-tRNA(Asn)/glutamyl-tRNA(Gln) amidotransferase subunit B: GatB (126735755); aspartyl-tRNA(Asn)/glutamyl-tRNA(Gln) amidotransferase subunit C: GatC (126739875).
* L-Cysteine => L-Cysteinyl-tRNA(Cys). ATP + L-Cysteine + tRNA(Cys) <=> AMP + Diphosphate + L-Cysteinyl-tRNA(Cys) (R03650, EC 6.1.1.16). Catalysed by cysteinyl-tRNA synthetase: CysRS-m (126734470), CysRS (126748016).
* L-Glutamine => Glutaminyl-tRNA. ATP + L-Glutamine + tRNA(Gln) <=> AMP + Diphosphate + Glutaminyl-tRNA (R03652, EC 6.1.1.18). Catalysed by glutaminyl-tRNA synthetase: 126747611.
* Glutaminyl-tRNA => L-Glutamyl-tRNA(Gln). Glutaminyl-tRNA + L-Glutamate + Orthophosphate + ADP <=> L-Glutamyl-tRNA(Gln) + L-Glutamine + ATP + H2O (R03905, EC 6.3.5.7). Catalysed by aspartyl-tRNA(Asn)/glutamyl-tRNA(Gln) amidotransferase subunit A: GatA; aspartyl-tRNA(Asn)/glutamyl-tRNA(Gln) amidotransferase subunit B: GatB; aspartyl-tRNA(Asn)/glutamyl-tRNA(Gln) amidotransferase subunit C: GatC.
* Glycine => Glycyl-tRNA(Gly). ATP + Glycine + tRNA(Gly) <=> AMP + Diphosphate + Glycyl-tRNA(Gly) (R03654, EC 6.1.1.14). Catalysed by glycyl-tRNA synthetase: 126743847.
* L-Histidine => L-Histidyl-tRNA(His). ATP + L-Histidine + tRNA(His) <=> AMP + Diphosphate + L-Histidyl-tRNA(His) (R03655, EC 6.1.1.21). Catalysed by histidyl-tRNA synthetase: 126744574.
* L-Isoleucine => L-Isoleucyl-tRNA(Ile). ATP + L-Isoleucine + tRNA(Ile) <=> AMP + Diphosphate + L-Isoleucyl-tRNA(Ile) (R03656, EC 6.1.1.5). Catalysed by isoleucyl-tRNA synthetase: IleRS-m (126735497), IleRS (126748694).
* L-Leucine => L-Leucyl-tRNA. ATP + L-Leucine + tRNA(Leu) <=> AMP + Diphosphate + L-Leucyl-tRNA (R03657, EC 6.1.1.4). Catalysed by leucyl-tRNA synthetase: LeuRS-m (126735031), LeuRS (126738597).
* L-Lysine => L-Lysyl-tRNA. ATP + L-Lysine + tRNA(Lys) <=> AMP + Diphosphate + L-Lysyl-tRNA (R03658, EC 6.1.1.6). Catalysed by lysyl-tRNA synthetase, class II: 126743558.
* L-Methionine => L-Methionyl-tRNA. ATP + L-Methionine + tRNA(Met) <=> AMP + Diphosphate + L-Methionyl-tRNA (R03659, EC 6.1.1.10). Catalysed by methionyl-tRNA synthetase: MetRS (126739354), MetRS-m (126746291).
* L-Methionyl-tRNA + 10-Formyltetrahydrofolate <=> Tetrahydrofolate + N-Formylmethionyl-tRNA (R03940, EC 2.1.2.9). Catalysed by methionyl-tRNA formyltransferase: 126737160.
* L-Phenylalanine => L-Phenylalanyl-tRNA(Phe). ATP + L-Phenylalanine + tRNA(Phe) <=> AMP + Diphosphate + L-Phenylalanyl-tRNA(Phe) (R03660, EC 6.1.1.20). Catalysed by phenylalanyl-tRNA synthetase alpha chain: alpha-PheRS (126734624), PheRS-m (126735439); phenylalanyl-tRNA synthetase beta chain: beta-PheRS (126734516).
* L-Proline => L-Prolyl-tRNA(Pro). ATP + L-Proline + tRNA(Pro) <=> AMP + Diphosphate + L-Prolyl-tRNA(Pro) (R03661, EC 6.1.1.15). Catalysed by prolyl-tRNA synthetase: ProRS-m (126734457); bifunctional glutamyl/prolyl-tRNA synthetase: 126750702.
* L-Serine => L-Seryl-tRNA(Ser). ATP + L-Serine + tRNA(Ser) <=> AMP + Diphosphate + L-Seryl-tRNA(Ser) (R03662, EC 6.1.1.11). Catalysed by seryl-tRNA synthetase: 126735046, SerRS-m (126743326), 126744445, 126749392.
* L-Threonine => L-Threonyl-tRNA(Thr). ATP + L-Threonine + tRNA(Thr) <=> AMP + Diphosphate + L-Threonyl-tRNA(Thr) (R03663, EC 6.1.1.3). Catalysed by threonyl-tRNA synthetase: 126743005.
* L-Tryptophan => L-Tryptophanyl-tRNA(Trp). ATP + L-Tryptophan + tRNA(Trp) <=> AMP + Diphosphate + L-Tryptophanyl-tRNA(Trp) (R03664, EC 6.1.1.2). Catalysed by tryptophanyl-tRNA synthetase: 126734819, TrpRS-m (126743560).
* L-Valine => L-Valyl-tRNA(Val). ATP + L-Valine + tRNA(Val) <=> AMP + Diphosphate + L-Valyl-tRNA(Val) (R03665, EC 6.1.1.9). Catalysed by valyl-tRNA synthetase: 126739878, 126744098.
* L-Aspartate => L-Aspartyl-tRNA(Asp). tRNA(Asp) + L-Aspartate + ATP <=> L-Aspartyl-tRNA(Asp) + Diphosphate + AMP (R05577, EC 6.1.1.12). Catalysed by aspartyl-tRNA synthetase: AspRS-m (126744145).
* L-Glutamate => L-Glutamyl-tRNA(Glu). tRNA(Glu) + L-Glutamate + ATP <=> L-Glutamyl-tRNA(Glu) + Diphosphate + AMP (R05578, EC 6.1.1.17). Catalysed by glutamyl-tRNA synthetase: GluRS-m (126743816); bifunctional glutamyl/prolyl-tRNA synthetase: 126750702.
* L-Serine => L-Seryl-tRNA(Sec). ATP + L-Serine + tRNA(Sec) <=> AMP + Diphosphate + L-Seryl-tRNA(Sec) (R08218, EC 6.1.1.11). Catalysed by seryl-tRNA synthetase: 126735046, SerRS-m, 126744445, 126749392.
